# Biosynthesis of various plant secondary metabolites - Caballeronia cordobensis
KEGG pathway bue00999
Organism: Caballeronia cordobensis (Prokaryotes > Bacteria > Betaproteobacteria > Caballeronia)
The steps and any description are KEGG's general ones. This genome's genes are matched to them by orthology.
Class: Metabolism > Biosynthesis of other secondary metabolites

Reactions:
- L-Methionine => S-Adenosyl-L-methionine. Orthophosphate + Diphosphate + S-Adenosyl-L-methionine <=> ATP + L-Methionine + H2O (R00177, EC 2.5.1.6). Catalysed by S-adenosylmethionine synthetase: metK (BRPE67_ACDS27690).
- 3-Dehydroshikimate => 3,5-Dehydroshikimate. 3-Dehydroshikimate + NADP+ <=> 3,5-Dehydroshikimate + NADPH + H+ (R12885, EC 1.1.1.25). Catalysed by shikimate dehydrogenase: aroE (BRPE67_ACDS23100), aroE (BRPE67_CCDS04840).
